A KEGG organism pathway
Organism: Acinetobacter johnsonii (Prokaryotes > Bacteria > other Gammaproteobacteria > Acinetobacter)
The steps and any description are KEGG's general ones. This genome's genes are matched to them by orthology.

[Genes]
* rpoB (RZ95_15565): DNA-directed RNA polymerase subunit beta [K03043; EC 2.7.7.6]
* RZ95_15560: DNA-directed RNA polymerase subunit beta' [K03046; EC 2.7.7.6]
* RZ95_02115: DNA-directed RNA polymerase subunit alpha [K03040; EC 2.7.7.6]
* RZ95_01595: DNA-directed RNA polymerase subunit omega [K03060; EC 2.7.7.6]

Name of this pathway: RNA polymerase - Acinetobacter johnsonii
KEGG pathway ajo03020
Class: Genetic Information Processing > Transcription
